Organism: Homo sapiens

Components:
1. PHACTR2 (Phosphatase and actin regulator 2, UniProt O75167)
2. VENTX (Homeobox protein VENTX, UniProt O95231)
3. POTEI (POTE ankyrin domain family member I, UniProt P0CG38)
4. ANXA11 (Annexin A11, UniProt P50995)
5. ACTA2 (Actin, aortic smooth muscle, UniProt P62736)
6. ACTC1 (Actin, alpha cardiac muscle 1, UniProt P68032)
7. CAP1 (Adenylyl cyclase-associated protein 1, UniProt Q01518)
8. ABRA (Actin-binding Rho-activating protein, UniProt Q8N0Z2)
9. LRRC20 (Leucine-rich repeat-containing protein 20, UniProt Q8TCA0)
10. IL36R (Interleukin-1 receptor-like 2, UniProt Q9HB29)
11. COXFA4L2 (Cytochrome c oxidase hypoxia associated subunit FA4L2, UniProt Q9NRX3)

hu.MAP: huMAP3_13328.1
Evidence: machine learning method evidence used in automatic assertion (ECO:0008004)

Complex: Predicted complex ABRA-ACTA2-ACTC1-ANXA11 and others
Complex Portal accession: CPX-12104